# Bacterial secretion system - Francisella philomiragia GA01-2794
KEGG pathway fpz03070
Organism: Francisella philomiragia GA01-2794 (Prokaryotes > Bacteria > other Gammaproteobacteria > Francisella)
The steps and any description are KEGG's general ones. This genome's genes are matched to them by orthology.
Class: Environmental Information Processing > Membrane transport

Gram-negative bacteria secrete a wide range of proteins whose functions include biogenesis of organelles, such as pilli and flagella, nutrient acquisition, virulence, and efflux of drugs and other toxins. Six distinct secretion systems have been shown to mediate protein export through the inner and outer membranes of Gram-negative bacteria. These pathways are highly conserved throughout the Gram-negative bacterial species. In Gram-positive bacteria, secreted proteins are commonly translocated across the single membrane by the Sec pathway or the two-arginine (Tat) pathway.

## Genes
LA55_1996: outer membrane efflux family protein [K12340]
LA55_866: type I secretion membrane fusion, HlyD family protein [K11003]
LA55_1604: type I secretion membrane fusion, HlyD family protein [K11003]
apxIB (LA55_865): toxin RTX-I translocation ATP-binding protein [K11004]
hlyB (LA55_1605): alpha-hemolysin translocation ATP-binding protein HlyB [K11004]
secD (LA55_745): export membrane protein SecD [K03072]
secF (LA55_746): export membrane protein SecF [K03074]
secE (LA55_1845): preprotein translocase, SecE subunit [K03073]
secG (LA55_1903): preprotein translocase, SecG subunit [K03075]
secY (LA55_239): preprotein translocase, SecY subunit [K03076]
yajC (LA55_744): preprotein translocase, YajC subunit [K03210]
yidC (LA55_43): membrane protein insertase, YidC/Oxa1 family [K03217]
secA (LA55_698): preprotein translocase, SecA subunit [K03070; EC 7.4.2.8]
ftsY (LA55_1867): signal recognition particle-docking protein FtsY [K03110]
secB (LA55_94): protein-export chaperone SecB [K03071]
secB (LA55_1742): protein-export chaperone SecB [K03071]
ffh (LA55_1016): signal recognition particle protein [K03106; EC 3.6.5.4]
LA55_994: phage late control D family protein [K11904]
LA55_958: phage late control D family protein [K11904]
LA55_933: type VI secretion lipofamily protein [K11906]
LA55_936: intracellular multiplication and macrophage-killing family protein [K11891]
LA55_937: intracellular multiplication and macrophage-killing family protein [K11891]
LA55_935: type IV/VI secretion system, DotU family domain protein [K11892]
clpV (LA55_956): type VI secretion ATPase, ClpV1 family [K11907]
LA55_931: phosphatase 2C family protein [K11915; EC 3.1.3.16]
